1611836.4 (emmamglass/ProbioticsAndWomensHealth): Chloroalkane and chloroalkene degradation
Organism: Staphylococcus pragensis
7 reactions and 9 genes.
The model file names no subsystems; reactions are grouped by the subsystem or pathway that their identifiers have in BiGG, VMH, KEGG or MetaCyc, so a group may be only a fragment of its pathway.
The model names genes by KEGG entries, such as mja:MJ_0879. These are probably homologs, not this organism's own genes.

reaction | equation | compartment | EC | gene rule | PMID
Reduced Ferredoxin:Acetylene Oxidoreductase (Atp-Hydrolysing) | Ethyne + H2O + ATP + H+ + Reducedferredoxin <-> Ethylene + ADP + Phosphate + Oxidizedferredoxin | cytosol | 1.18.6.1 | mja:MJ_0879 | -
cis-1,3-Dichloropropene chlorohydrolase | cis-1,3-Dichloropropene + H2O <-> H+ + Cl- + cis-3-Chloro-2-propene-1-ol | cytosol | 3.8.1.5 | dia:Dtpsy_1592 | -
1,2-Dichloroethane halidohydrolase | Dutch liquid + H2O <-> 2-Chloroethanol + H+ + Cl- | cytosol | 3.8.1.5 | dia:Dtpsy_1592 | -
trans-1,3-Dichloropropene chlorohydrolase | trans-1,3-Dichloropropene + H2O <-> trans-3-Chloro-2-propene-1-ol + H+ + Cl- | cytosol | 3.8.1.5 | dia:Dtpsy_1592 | -
cis-3-Chloro-2-propene-1-ol:NAD+ oxidoreductase | cis-3-Chloro-2-propene-1-ol + NAD <-> cis-3-Chloroallyl aldehyde + NADH + H+ | cytosol | 1.1.1.1 | reh:H16_B1699 or ene:ENT_01630 or slg:SLGD_02225 or thl:TEH_10190 | -
rxn06890 | H2O + cis-3-Chloroallyl aldehyde -> cis-3-Chloroacrylic acid + 3 H+ | cytosol | 1.2.1.3 | slg:SLGD_00479 or sha:SH0913 or sha:SH1033 | -
Chloroacetaldehyde:NAD+ oxidoreductase | 2-Chloroethanal + H2O + NAD <-> Chloroacetic acid + NADH + 2 H+ | cytosol | 1.2.1.-, 1.2.1.3 | slg:SLGD_00479 or sha:SH0913 or sha:SH1033 | -

Genes: mja:MJ_0879, reh:H16_B1699, ene:ENT_01630, slg:SLGD_02225, thl:TEH_10190, dia:Dtpsy_1592, slg:SLGD_00479, sha:SH0913, sha:SH1033